Toluene degradation - Acinetobacter colistiniresistens
KEGG pathway acoi00623
Organism: Acinetobacter colistiniresistens (Prokaryotes > Bacteria > other Gammaproteobacteria > Acinetobacter)
Genes are placed on KEGG's reference pathway by orthology. The organism may not use every step.
Class: Metabolism > Xenobiotics biodegradation and metabolism

Reactions
  Benzaldehyde => Benzoate. Benzaldehyde + NAD+ + H2O <=> Benzoate + NADH + H+ (R01419, EC 1.2.1.28). Catalysed by benzaldehyde dehydrogenase (NAD): NQU59_12420.
  3-Hydroxybenzaldehyde => 3-Hydroxybenzoate. 3-Hydroxybenzaldehyde + NAD+ + H2O <=> 3-Hydroxybenzoate + NADH + H+ (R07667, EC 1.2.1.28). Catalysed by benzaldehyde dehydrogenase (NAD): NQU59_12420.
  4-Hydroxybenzaldehyde => 4-Hydroxybenzoate. 4-Hydroxybenzaldehyde + NAD+ + H2O <=> 4-Hydroxybenzoate + NADH + H+ (R01293, EC 1.2.1.28). Catalysed by benzaldehyde dehydrogenase (NAD): NQU59_12420.
  4-Methylcatechol => 3-Methyl-cis,cis-hexadienedioate. 4-Methylcatechol + Oxygen <=> 3-Methyl-cis,cis-hexadienedioate (R05299, EC 1.13.11.1). Catalysed by catechol 1,2-dioxygenase: catA (NQU59_16780).
  3-Methyl-cis,cis-hexadienedioate => 4-Methylmuconolactone. 4-Methylmuconolactone <=> 3-Methyl-cis,cis-hexadienedioate (R05300, EC 5.5.1.1). Catalysed by muconate cycloisomerase: NQU59_16770.
  3-Methyl-cis,cis-hexadienedioate <=> 3-Methylmuconolactone (R09229, EC 5.5.1.1). Catalysed by muconate cycloisomerase: NQU59_16770.
  3-Chloro-2-methyldienelactone => 3-Chloro-2-methylmaleylacetate. 3-Chloro-2-methyldienelactone + H2O <=> 3-Chloro-2-methylmaleylacetate (R09220, EC 3.1.1.45). Catalysed by carboxymethylenebutenolidase: NQU59_10575.
  2-Chloro-5-methyl-cis-dienelactone => 2-Chloro-5-methylmaleylacetate. 2-Chloro-5-methyl-cis-dienelactone + H2O <=> 2-Chloro-5-methylmaleylacetate (R09222, EC 3.1.1.45). Catalysed by carboxymethylenebutenolidase: NQU59_10575.
